Novobiocin biosynthesis - Candidatus Methylomirabilis oxygeniifera
KEGG pathway mox00401
Organism: Candidatus Methylomirabilis oxygeniifera (Prokaryotes > Bacteria > Bacteria incertae sedis > Methylomirabilis)
Derived from the reference map by orthology, which does not show that the pathway is active here.
Class: Metabolism > Biosynthesis of other secondary metabolites

Reactions:
L-Tyrosine <=> 3-(4-Hydroxyphenyl)pyruvate. L-Tyrosine + 2-Oxoglutarate <=> 3-(4-Hydroxyphenyl)pyruvate + L-Glutamate (R00734, EC 2.6.1.1, 2.6.1.9). Catalysed by aspartate aminotransferase: aatA (DAMO_1388); histidinol-phosphate aminotransferase: hisC (DAMO_1203), hisC (DAMO_2244), hisC (DAMO_2363).
Prephenate => 3-(4-Hydroxyphenyl)pyruvate. Prephenate + NAD+ <=> 3-(4-Hydroxyphenyl)pyruvate + CO2 + NADH + H+ (R01728, EC 1.3.1.12). Catalysed by cyclohexadieny/prephenate dehydrogenase: tyrC (DAMO_1205).

Compounds on the reference map, across all species:
L-Tyrosine; L-Proline; Prephenate; 3-(4-Hydroxyphenyl)pyruvate; Coumermycin A1; Novobiocin; Clorobiocin; 3-Dimethylallyl-4-hydroxyphenylpyruvate; 3-Dimethylallyl-4-hydroxymandelic acid; 3-Dimethylallyl-4-hydroxybenzoate; 3-Dimethylallyl-4-hydroxybenzaldehyde; 3-Dimethylallyl-beta-hydroxy-L-tyrosyl-[pcp]; L-Tyrosyl-[pcp]; beta-Hydroxy-L-tyrosyl-[pcp]; beta-Keto-L-tyrosyl-[pcp]; 2-Hydroxy-beta-keto-L-tyrosyl-[pcp]; 3-Amino-4,7-dihydroxycoumarin; 3-Amino-4,7-dihydroxy-8-chlorocoumarin; L-Prolyl-[pcp]; Chlorobiocic acid; Novclobiocin 105; Novclobiocin 104; Novobiocic acid; Demethyldecarbamoylnovobiocin; Decarbamoylnovobiocin; 3-Methylpyrrole-2,4-dicarboxylic acid; Coumermic acid; Coumermycin D; dTDP-5-dimethyl-L-lyxose; Pyrrole-2-carbonyl-[pcp]; 8-Demethylnovobiocic acid; 5-[[(4,7-Dihydroxy-2-oxo-2H-1-benzopyran-3-yl)amino]carbonyl]-4-methyl-1H-pyrrole-3-carboxylate

Related pathways:
Arginine and proline metabolism; Phenylalanine, tyrosine and tryptophan biosynthesis; Polyketide sugar unit biosynthesis
